A KEGG organism pathway
Organism: Herpailurus yagouaroundi (jaguarundi) (Eukaryotes > Animals > Mammals > Carnivora)
Derived from the reference map by orthology, which does not show that the pathway is active here.

## Interactions and regulation (reference wiring, genes placed by orthology)
  Cortisol activates NR3C2.
  NR3C2 induces expression of SCNN1A/SCNN1B/SCNN1G, SGK1, KRAS, FXYD4/121041145 [FXYD4] and ATP1A1 group (ATP1A1, ATP1B1, ATP1B2, ATP1B4, ATP1B3, FXYD2, 121015507 [ATP1A], 121015508 [ATP1A]).
  SGK1 activates KCNJ1.
  SGK1 inhibits NEDD4L by phosphorylation.
  NEDD4L ubiquitinates SCNN1A/SCNN1B/SCNN1G.
  KRAS indirectly activates PIK3R2 group (PIK3R2, PIK3R1, PIK3R3, PIK3CD, PIK3CB, PIK3CA).
  PIK3R2 group activates Phosphatidylinositol-3,4,5-trisphosphate.
  Phosphatidylinositol-3,4,5-trisphosphate activates PDPK1.
  PDPK1 activates SGK1 by phosphorylation.
  Aldosterone activates NR3C2.
  SFN binds NEDD4L.
  INS activates INSR.
  INSR activates IRS1.
  IRS1 activates PIK3R2 group.
  IGF1 activates INSR.

## Genes
  HSD11B2 (121045453): corticosteroid 11-beta-dehydrogenase isozyme 2 [K00071; EC 1.1.1.-]
  PIK3CD (121020585): phosphatidylinositol 4,5-bisphosphate 3-kinase catalytic subunit delta isoform isoform X1 [K00922; EC 2.7.1.153]
  PIK3CB (121033733): phosphatidylinositol 4,5-bisphosphate 3-kinase catalytic subunit beta isoform [K00922; EC 2.7.1.153]
  PIK3CA (121034018): phosphatidylinositol 4,5-bisphosphate 3-kinase catalytic subunit alpha isoform [K00922; EC 2.7.1.153]
  FXYD2 (121035451): sodium/potassium-transporting ATPase subunit gamma-like isoform X1 [K01538]
  121015507: sodium/potassium-transporting ATPase subunit alpha-2 [K01539; EC 7.2.2.13]
  121015508: sodium/potassium-transporting ATPase subunit alpha-4 [K01539; EC 7.2.2.13]
  ATP1A1 (121027760): sodium/potassium-transporting ATPase subunit alpha-1 [K01539; EC 7.2.2.13]
  ATP1B1 (121015055): sodium/potassium-transporting ATPase subunit beta-1 [K01540]
  ATP1B2 (121015983): sodium/potassium-transporting ATPase subunit beta-2 isoform X1 [K01540]
  ATP1B4 (121025392): protein ATP1B4 isoform X1 [K01540]
  ATP1B3 (121033760): sodium/potassium-transporting ATPase subunit beta-3 [K01540]
  PIK3R2 (121011002): phosphatidylinositol 3-kinase regulatory subunit beta [K02649]
  PIK3R1 (121014969): phosphatidylinositol 3-kinase regulatory subunit alpha isoform X1 [K02649]
  PIK3R3 (121027050): phosphatidylinositol 3-kinase regulatory subunit gamma [K02649]
  PRKCA (121015308): protein kinase C alpha type isoform X1 [K02677; EC 2.7.11.13]
  MAPK3 (121022226): mitogen-activated protein kinase 3 [K04371; EC 2.7.11.24]
  MAPK1 (121023018): mitogen-activated protein kinase 1 [K04371; EC 2.7.11.24]
  INS (121023965): insulin [K04526]
  INSR (121013826): insulin receptor [K04527; EC 2.7.10.1]
  SCNN1A (121021981): amiloride-sensitive sodium channel subunit alpha [K04824]
  SCNN1B (121019384): amiloride-sensitive sodium channel subunit beta [K04825]
  SCNN1G (121019385): amiloride-sensitive sodium channel subunit gamma isoform X1 [K04827]
  KCNJ1 (121035633): potassium inwardly-rectifying channel subfamily J member 1 [K04995]
  IGF1 (121040524): insulin-like growth factor I isoform X1 [K05459]
  PDPK1 (121019662): 3-phosphoinositide-dependent protein kinase 1 isoform X1 [K06276; EC 2.7.11.1]
  SFN (121023922): 14-3-3 protein sigma [K06644]
  KRAS (121038809): GTPase KRas isoform X1 [K07827]
  NR3C2 (121028744): mineralocorticoid receptor [K08555]
  SGK1 (121013433): serine/threonine-protein kinase Sgk1 isoform X1 [K13302; EC 2.7.11.1]
  NEDD4L (121032879): E3 ubiquitin-protein ligase NEDD4-like isoform X1 [K13305; EC 2.3.2.26]
  NHERF2 (121019686): Na(+)\/H(+) exchange regulatory cofactor NHE-RF2 isoform X1 [K13358]
  FXYD4 (121036963): FXYD domain-containing ion transport regulator 4 [K13359]
  121041145: FXYD domain-containing ion transport regulator 4-like [K13359]
  IRS1 (121014485): insulin receptor substrate 1 [K16172]
  PRKCB (121019369): protein kinase C beta type isoform X1 [K19662; EC 2.7.11.13]
  PRKCG (121018827): protein kinase C gamma type isoform X1 [K19663; EC 2.7.11.13]

The pathway described above: Aldosterone-regulated sodium reabsorption - Herpailurus yagouaroundi (jaguarundi)
KEGG pathway pyu04960
Class: Organismal Systems > Excretory system
